Organism: Streptomyces asoensis. Proteins placed by automatic annotation (unreviewed entries).

Member: D-alanine--D-alanine ligase (EC 6.3.2.4). Genes: ddl (G9272_31695, A0A6M4WY55)
  2 D-alanine + ATP = D-alanyl-D-alanine + ADP + phosphate + H(+) [RHEA:11224]
Member: UDP-N-acetylmuramate dehydrogenase (EC 1.3.1.98). Genes: murB (G9272_26865, A0A6M4WSC9)
  UDP-N-acetyl-alpha-D-muramate + NADP(+) = UDP-N-acetyl-3-O-(1-carboxyvinyl)-alpha-D-glucosamine + NADPH + H(+) [RHEA:12248]
Member: UDP-N-acetylmuramoyl-L-alanine--D-glutamate ligase (EC 6.3.2.9). Genes: murD (G9272_13080, A0A6M4WKB8)
  UDP-N-acetyl-alpha-D-muramoyl-L-alanine + D-glutamate + ATP = UDP-N-acetyl-alpha-D-muramoyl-L-alanyl-D-glutamate + ADP + phosphate + H(+) [RHEA:16429]
Member: UDP-N-acetylglucosamine 1-carboxyvinyltransferase (EC 2.5.1.7). Genes: murA (G9272_18425, A0A6M4WVR1)
  phosphoenolpyruvate + UDP-N-acetyl-alpha-D-glucosamine = UDP-N-acetyl-3-O-(1-carboxyvinyl)-alpha-D-glucosamine + phosphate [RHEA:18681]
Member: UDP-N-acetylmuramate--L-alanine ligase (EC 6.3.2.8). Genes: murC (G9272_34470, A0A6M4X3H3)
  UDP-N-acetyl-alpha-D-muramate + L-alanine + ATP = UDP-N-acetyl-alpha-D-muramoyl-L-alanine + ADP + phosphate + H(+) [RHEA:23372]
Member: UDP-N-acetylmuramoyl-L-alanyl-D-glutamate--2,6-diaminopimelate ligase (EC 6.3.2.13). Genes: murE (G9272_13095, A0A6M4WKK2)
  UDP-N-acetyl-alpha-D-muramoyl-L-alanyl-D-glutamate + meso-2,6-diaminopimelate + ATP = UDP-N-acetyl-alpha-D-muramoyl-L-alanyl-gamma-D-glutamyl-meso-2,6-diaminopimelate + ADP + phosphate + H(+) [RHEA:23676]
Member: UDP-N-acetylmuramoyl-tripeptide--D-alanyl-D-alanine ligase (EC 6.3.2.10). Genes: murF (G9272_13090, A0A6M4WLN0)
  D-alanyl-D-alanine + UDP-N-acetyl-alpha-D-muramoyl-L-alanyl-gamma-D-glutamyl-meso-2,6-diaminopimelate + ATP = UDP-N-acetyl-alpha-D-muramoyl-L-alanyl-gamma-D-glutamyl-meso-2,6-diaminopimeloyl-D-alanyl-D-alanine + ADP + phosphate + H(+) [RHEA:28374]
Member: phospho-N-acetylmuramoyl-pentapeptide-transferase (EC 2.7.8.13). Genes: mraY (G9272_13085, A0A6M4WLZ2)
  UDP-N-acetyl-alpha-D-muramoyl-L-alanyl-gamma-D-glutamyl-meso-2,6-diaminopimeloyl-D-alanyl-D-alanine + di-trans,octa-cis-undecaprenyl phosphate = di-trans,octa-cis-undecaprenyl diphospho-N-acetyl-alpha-D-muramoyl-L-alanyl-D-glutamyl-meso-2,6-diaminopimeloyl-D-alanyl-D-alanine + UMP [RHEA:28386]
Member: undecaprenyldiphospho-muramoylpentapeptide beta-N-acetylglucosaminyltransferase (EC 2.4.1.227). Genes: murG (G9272_13070, A0A6M4WPB7)
  di-trans,octa-cis-undecaprenyl diphospho-N-acetyl-alpha-D-muramoyl-L-alanyl-D-glutamyl-meso-2,6-diaminopimeloyl-D-alanyl-D-alanine + UDP-N-acetyl-alpha-D-glucosamine = di-trans,octa-cis-undecaprenyl diphospho-[N-acetyl-alpha-D-glucosaminyl-(1->4)]-N-acetyl-alpha-D-muramoyl-L-alanyl-D-glutamyl-meso-2,6-diaminopimeloyl-D-alanyl-D-alanine + UDP + H(+) [RHEA:31227]
Member: lipid II isoglutaminyl synthase (glutamine-hydrolyzing) (EC 6.3.5.13); glutaminase (EC 3.5.1.2). Genes: gatD (G9272_08010, A0A6M4WK18)
  beta-D-GlcNAc-(1->4)-Mur2Ac(oyl-L-Ala-gamma-D-Glu-L-Lys-D-Ala-D-Ala)-di-trans,octa-cis-undecaprenyl diphosphate + L-glutamine + ATP + H2O = beta-D-GlcNAc-(1->4)-Mur2Ac(oyl-L-Ala-D-isoglutaminyl-L-Lys-D-Ala-D-Ala)-di-trans,octa-cis-undecaprenyl diphosphate + L-glutamate + ADP + phosphate + H(+) [RHEA:57928]
  L-glutamine + H2O = L-glutamate + NH4(+) [RHEA:15889]
Member: lipid II isoglutaminyl synthase (glutamine-hydrolyzing) (EC 6.3.5.13). Genes: murT (G9272_08005, A0A6M4WK31)
  beta-D-GlcNAc-(1->4)-Mur2Ac(oyl-L-Ala-gamma-D-Glu-L-Lys-D-Ala-D-Ala)-di-trans,octa-cis-undecaprenyl diphosphate + L-glutamine + ATP + H2O = beta-D-GlcNAc-(1->4)-Mur2Ac(oyl-L-Ala-D-isoglutaminyl-L-Lys-D-Ala-D-Ala)-di-trans,octa-cis-undecaprenyl diphosphate + L-glutamate + ADP + phosphate + H(+) [RHEA:57928]
  beta-D-GlcNAc-(1->4)-Mur2Ac(oyl-L-Ala-gamma-D-Glu-L-Lys-D-Ala-D-Ala)-di-trans,octa-cis-undecaprenyl diphosphate + ATP = beta-D-GlcNAc-(1->4)-Mur2Ac(oyl-L-Ala-gamma-D-O-P-Glu-L-Lys-D-Ala-D-Ala)-di-trans,octa-cis-undecaprenyl diphosphate + ADP [RHEA:59488]
  beta-D-GlcNAc-(1->4)-Mur2Ac(oyl-L-Ala-gamma-D-O-P-Glu-L-Lys-D-Ala-D-Ala)-di-trans,octa-cis-undecaprenyl diphosphate + NH4(+) = beta-D-GlcNAc-(1->4)-Mur2Ac(oyl-L-Ala-D-isoglutaminyl-L-Lys-D-Ala-D-Ala)-di-trans,octa-cis-undecaprenyl diphosphate + phosphate + H(+) [RHEA:57932]
Other members. Genes: G9272_13415 (A0A6M4WLT9), G9272_19775 (A0A6M4WQ71), G9272_20100 (A0A6M4WQV5), G9272_28390 (A0A6M4WT92), G9272_31085 (A0A6M4WUH7), G9272_36940 (A0A6M4WZ44), G9272_40445 (A0A6M4X2J1), G9272_28055 (A0A6M4X2V3), G9272_27310 (A0A6M4X5Y0), G9272_31090 (A0A6M4X609)

Pathway: peptidoglycan biosynthesis (cell wall biogenesis) in Streptomyces asoensis.
